ecHumanGEM (ecModels, model): Beta oxidation of even-chain fatty acids (mitochondrial) (part 1 of 2)
Organism: Homo sapiens
340 reactions and 13 genes.

1. (arm) (arm_HMR_3107)
   docosanoyl-CoA + FAD => pmet_HMR_3107  (mitochondria)
   Genes: ACADVL or ACADL or ACADM or ACAD9

2. (No1) (HMR_3107No1)
   6.825e-06 prot_P49748 [cytosol] + pmet_HMR_3107 [mitochondria] => (2E)-docosenoyl-CoA [mitochondria] + FADH2 [mitochondria]
   Genes: ACADVL

3. (No1) (HMR_3108No1)
   (2E)-docosenoyl-CoA [mitochondria] + H2O [mitochondria] + 4.9017e-08 prot_P30084 [cytosol] + 4.9017e-08 prot_P40939 [cytosol] + 4.9017e-08 prot_Q08426 [cytosol] => 3-hydroxydocosanoyl-CoA [mitochondria]
   Genes: HADHA and EHHADH and ECHS1

4. (No1) (HMR_3109No1)
   3-hydroxydocosanoyl-CoA [mitochondria] + NAD+ [mitochondria] + 1.5288e-07 prot_P40939 [cytosol] + 1.5288e-07 prot_Q16836 [cytosol] + 1.5288e-07 prot_Q99714 [cytosol] => 3-oxodocosanoyl-CoA [mitochondria] + H+ [mitochondria] + NADH [mitochondria]
   Genes: HSD17B10 and HADHA and HADH

5. (No1) (HMR_3110No1)
   3-oxodocosanoyl-CoA [mitochondria] + CoA [mitochondria] + 3.858e-09 prot_P40939 [cytosol] + 3.858e-09 prot_P42765 [cytosol] + 3.858e-09 prot_P55084 [cytosol] => acetyl-CoA [mitochondria] + eicosanoyl-CoA [mitochondria]
   Genes: HADHA and HADHB and ACAA2

6. (arm) (arm_HMR_3111)
   eicosanoyl-CoA + FAD => pmet_HMR_3111  (mitochondria)
   Genes: ACADVL or ACADL or ACADM or ACAD9

7. (No1) (HMR_3111No1)
   6.825e-06 prot_P49748 [cytosol] + pmet_HMR_3111 [mitochondria] => (2E)-eicosenoyl-CoA [mitochondria] + FADH2 [mitochondria]
   Genes: ACADVL

8. (No1) (HMR_3112No1)
   (2E)-eicosenoyl-CoA [mitochondria] + H2O [mitochondria] + 4.9017e-08 prot_P30084 [cytosol] + 4.9017e-08 prot_P40939 [cytosol] + 4.9017e-08 prot_Q08426 [cytosol] => 3-hydroxyeicosanoyl-CoA [mitochondria]
   Genes: HADHA and EHHADH and ECHS1

9. (No1) (HMR_3113No1)
   3-hydroxyeicosanoyl-CoA [mitochondria] + NAD+ [mitochondria] + 1.5288e-07 prot_P40939 [cytosol] + 1.5288e-07 prot_Q16836 [cytosol] + 1.5288e-07 prot_Q99714 [cytosol] => 3-oxoeicosanoyl-CoA [mitochondria] + H+ [mitochondria] + NADH [mitochondria]
   Genes: HSD17B10 and HADHA and HADH

10. (No1) (HMR_3114No1)
   3-oxoeicosanoyl-CoA [mitochondria] + CoA [mitochondria] + 3.858e-09 prot_P40939 [cytosol] + 3.858e-09 prot_P42765 [cytosol] + 3.858e-09 prot_P55084 [cytosol] => acetyl-CoA [mitochondria] + stearoyl-CoA [mitochondria]
   Genes: HADHA and HADHB and ACAA2

11. (arm) (arm_HMR_3115)
   FAD + stearoyl-CoA => pmet_HMR_3115  (mitochondria)
   Genes: ACADVL or ACADL or ACADM or ACAD9

12. (No1) (HMR_3115No1)
   6.825e-06 prot_P49748 [cytosol] + pmet_HMR_3115 [mitochondria] => (2E)-octadecenoyl-CoA [mitochondria] + FADH2 [mitochondria]
   Genes: ACADVL

13. (No1) (HMR_3116No1)
   (2E)-octadecenoyl-CoA [mitochondria] + H2O [mitochondria] + 4.9017e-08 prot_P30084 [cytosol] + 4.9017e-08 prot_P40939 [cytosol] + 4.9017e-08 prot_Q08426 [cytosol] => 3-hydroxyoctadecanoyl-CoA [mitochondria]
   Genes: HADHA and EHHADH and ECHS1

14. (No1) (HMR_3117No1)
   3-hydroxyoctadecanoyl-CoA [mitochondria] + NAD+ [mitochondria] + 1.5288e-07 prot_P40939 [cytosol] + 1.5288e-07 prot_Q16836 [cytosol] + 1.5288e-07 prot_Q99714 [cytosol] => 3-oxooctadecanoyl-CoA [mitochondria] + H+ [mitochondria] + NADH [mitochondria]
   Genes: HSD17B10 and HADHA and HADH

15. (No1) (HMR_3118No1)
   3-oxooctadecanoyl-CoA [mitochondria] + CoA [mitochondria] + 3.858e-09 prot_P40939 [cytosol] + 3.858e-09 prot_P42765 [cytosol] + 3.858e-09 prot_P55084 [cytosol] => acetyl-CoA [mitochondria] + palmitoyl-CoA [mitochondria]
   Genes: HADHA and HADHB and ACAA2

16. (arm) (arm_HMR_3121)
   FAD + palmitoyl-CoA => pmet_HMR_3121  (mitochondria)
   Genes: ACADVL or ACADL or ACADM or ACAD9

17. (No1) (HMR_3121No1)
   0.00012801 prot_P49748 [cytosol] + pmet_HMR_3121 [mitochondria] => (2E)-hexadecenoyl-CoA [mitochondria] + FADH2 [mitochondria]
   Genes: ACADVL

18. (No1) (HMR_3122No1)
   (2E)-hexadecenoyl-CoA [mitochondria] + H2O [mitochondria] + 4.9017e-08 prot_P30084 [cytosol] + 4.9017e-08 prot_P40939 [cytosol] + 4.9017e-08 prot_Q08426 [cytosol] => (S)-3-hydroxyhexadecanoyl-CoA [mitochondria]
   Genes: HADHA and EHHADH and ECHS1

19. (No1) (HMR_3123No1)
   (S)-3-hydroxyhexadecanoyl-CoA [mitochondria] + NAD+ [mitochondria] + 1.5288e-07 prot_P40939 [cytosol] + 1.5288e-07 prot_Q16836 [cytosol] + 1.5288e-07 prot_Q99714 [cytosol] => 3-oxopalmitoyl-CoA [mitochondria] + H+ [mitochondria] + NADH [mitochondria]
   Genes: HSD17B10 and HADHA and HADH

20. (No1) (HMR_3125No1)
   3-oxopalmitoyl-CoA [mitochondria] + CoA [mitochondria] + 3.858e-09 prot_P40939 [cytosol] + 3.858e-09 prot_P42765 [cytosol] + 3.858e-09 prot_P55084 [cytosol] => acetyl-CoA [mitochondria] + myristoyl-CoA [mitochondria]
   Genes: HADHA and HADHB and ACAA2

21. (arm) (arm_HMR_3128)
   FAD + myristoyl-CoA => pmet_HMR_3128  (mitochondria)
   Genes: ACADVL or ACADL or ACADM or ACAD9

22. (No1) (HMR_3128No1)
   6.825e-06 prot_P49748 [cytosol] + pmet_HMR_3128 [mitochondria] => (2E)-tetradecenoyl-CoA [mitochondria] + FADH2 [mitochondria]
   Genes: ACADVL

23. (No1) (HMR_3129No1)
   (2E)-tetradecenoyl-CoA [mitochondria] + H2O [mitochondria] + 4.9017e-08 prot_P30084 [cytosol] + 4.9017e-08 prot_P40939 [cytosol] + 4.9017e-08 prot_Q08426 [cytosol] => (S)-3-hydroxytetradecanoyl-CoA [mitochondria]
   Genes: HADHA and EHHADH and ECHS1

24. (No1) (HMR_3130No1)
   (S)-3-hydroxytetradecanoyl-CoA [mitochondria] + NAD+ [mitochondria] + 1.5288e-07 prot_P40939 [cytosol] + 1.5288e-07 prot_Q16836 [cytosol] + 1.5288e-07 prot_Q99714 [cytosol] => 3-oxotetradecanoyl-CoA [mitochondria] + H+ [mitochondria] + NADH [mitochondria]
   Genes: HSD17B10 and HADHA and HADH

25. (No1) (HMR_3132No1)
   3-oxotetradecanoyl-CoA [mitochondria] + CoA [mitochondria] + 3.858e-09 prot_P40939 [cytosol] + 3.858e-09 prot_P42765 [cytosol] + 3.858e-09 prot_P55084 [cytosol] => acetyl-CoA [mitochondria] + lauroyl-CoA [mitochondria]
   Genes: HADHA and HADHB and ACAA2

26. (arm) (arm_HMR_3135)
   FAD + lauroyl-CoA => pmet_HMR_3135  (mitochondria)
   Genes: ACADVL or ACADL or ACADM or ACAD9

27. (No1) (HMR_3135No1)
   6.825e-06 prot_P49748 [cytosol] + pmet_HMR_3135 [mitochondria] => (2E)-dodecenoyl-CoA [mitochondria] + FADH2 [mitochondria]
   Genes: ACADVL

28. (No1) (HMR_3136No1)
   (2E)-dodecenoyl-CoA [mitochondria] + H2O [mitochondria] + 4.9017e-08 prot_P30084 [cytosol] + 4.9017e-08 prot_P40939 [cytosol] + 4.9017e-08 prot_Q08426 [cytosol] => (S)-3-hydroxydodecanoyl-CoA [mitochondria]
   Genes: HADHA and EHHADH and ECHS1

29. (No1) (HMR_3137No1)
   (S)-3-hydroxydodecanoyl-CoA [mitochondria] + NAD+ [mitochondria] + 1.5288e-07 prot_P40939 [cytosol] + 1.5288e-07 prot_Q16836 [cytosol] + 1.5288e-07 prot_Q99714 [cytosol] => 3-oxododecanoyl-CoA [mitochondria] + H+ [mitochondria] + NADH [mitochondria]
   Genes: HSD17B10 and HADHA and HADH

30. (No1) (HMR_3139No1)
   3-oxododecanoyl-CoA [mitochondria] + CoA [mitochondria] + 3.858e-09 prot_P40939 [cytosol] + 3.858e-09 prot_P42765 [cytosol] + 3.858e-09 prot_P55084 [cytosol] => acetyl-CoA [mitochondria] + decanoyl-CoA [mitochondria]
   Genes: HADHA and HADHB and ACAA2

31. (arm) (arm_HMR_3142)
   decanoyl-CoA + FAD => pmet_HMR_3142  (mitochondria)
   Genes: ACADM or ACAD9

32. (No1) (HMR_3142No1)
   2.3742e-05 prot_P11310 [cytosol] + pmet_HMR_3142 [mitochondria] => (2E)-decenoyl-CoA [mitochondria] + FADH2 [mitochondria]
   Genes: ACADM

33. (No1) (HMR_3143No1)
   (2E)-decenoyl-CoA [mitochondria] + H2O [mitochondria] + 4.9017e-08 prot_P30084 [cytosol] + 4.9017e-08 prot_P40939 [cytosol] + 4.9017e-08 prot_Q08426 [cytosol] => (S)-hydroxydecanoyl-CoA [mitochondria]
   Genes: HADHA and EHHADH and ECHS1

34. (No1) (HMR_3144No1)
   (S)-hydroxydecanoyl-CoA [mitochondria] + NAD+ [mitochondria] + 1.5288e-07 prot_P40939 [cytosol] + 1.5288e-07 prot_Q16836 [cytosol] + 1.5288e-07 prot_Q99714 [cytosol] => 3-oxodecanoyl-CoA [mitochondria] + H+ [mitochondria] + NADH [mitochondria]
   Genes: HSD17B10 and HADHA and HADH

35. (No1) (HMR_3146No1)
   3-oxodecanoyl-CoA [mitochondria] + CoA [mitochondria] + 3.858e-09 prot_P40939 [cytosol] + 3.858e-09 prot_P42765 [cytosol] + 3.858e-09 prot_P55084 [cytosol] => acetyl-CoA [mitochondria] + octanoyl-CoA [mitochondria]
   Genes: HADHA and HADHB and ACAA2

36. (arm) (arm_HMR_3149)
   FAD + octanoyl-CoA => pmet_HMR_3149  (mitochondria)
   Genes: ACADM or ACAD9

37. (No1) (HMR_3149No1)
   1.4468e-05 prot_P11310 [cytosol] + pmet_HMR_3149 [mitochondria] => (2E)-octenoyl-CoA [mitochondria] + FADH2 [mitochondria]
   Genes: ACADM

38. (No1) (HMR_3150No1)
   (2E)-octenoyl-CoA [mitochondria] + H2O [mitochondria] + 4.9017e-08 prot_P30084 [cytosol] + 4.9017e-08 prot_P40939 [cytosol] + 4.9017e-08 prot_Q08426 [cytosol] => (S)-hydroxyoctanoyl-CoA [mitochondria]
   Genes: HADHA and EHHADH and ECHS1

39. (No1) (HMR_3151No1)
   (S)-hydroxyoctanoyl-CoA [mitochondria] + NAD+ [mitochondria] + 1.5288e-07 prot_P40939 [cytosol] + 1.5288e-07 prot_Q16836 [cytosol] + 1.5288e-07 prot_Q99714 [cytosol] => 3-oxooctanoyl-CoA [mitochondria] + H+ [mitochondria] + NADH [mitochondria]
   Genes: HSD17B10 and HADHA and HADH

40. (No1) (HMR_3153No1)
   3-oxooctanoyl-CoA [mitochondria] + CoA [mitochondria] + 3.858e-09 prot_P40939 [cytosol] + 3.858e-09 prot_P42765 [cytosol] + 3.858e-09 prot_P55084 [cytosol] => acetyl-CoA [mitochondria] + hexanoyl-CoA [mitochondria]
   Genes: HADHA and HADHB and ACAA2

41. (No1) (HMR_3156No1)
   FAD [mitochondria] + hexanoyl-CoA [mitochondria] + 1.6534e-05 prot_P45954 [cytosol] => (2E)-hexenoyl-CoA [mitochondria] + FADH2 [mitochondria]
   Genes: ACADSB

42. (No1) (HMR_3157No1)
   (2E)-hexenoyl-CoA [mitochondria] + H2O [mitochondria] + 4.9017e-08 prot_P30084 [cytosol] + 4.9017e-08 prot_P40939 [cytosol] + 4.9017e-08 prot_Q08426 [cytosol] => (S)-hydroxyhexanoyl-CoA [mitochondria]
   Genes: HADHA and EHHADH and ECHS1

43. (No1) (HMR_3158No1)
   (S)-hydroxyhexanoyl-CoA [mitochondria] + NAD+ [mitochondria] + 1.5288e-07 prot_P40939 [cytosol] + 1.5288e-07 prot_Q16836 [cytosol] + 1.5288e-07 prot_Q99714 [cytosol] => 3-oxohexanoyl-CoA [mitochondria] + H+ [mitochondria] + NADH [mitochondria]
   Genes: HSD17B10 and HADHA and HADH

44. (No1) (HMR_3160No1)
   3-oxohexanoyl-CoA [mitochondria] + CoA [mitochondria] + 3.858e-09 prot_P40939 [cytosol] + 3.858e-09 prot_P42765 [cytosol] + 3.858e-09 prot_P55084 [cytosol] => acetyl-CoA [mitochondria] + butyryl-CoA [mitochondria]
   Genes: HADHA and HADHB and ACAA2

45. (No2) (HMR_3149No2)
   2.8637e-08 prot_Q9H845 [cytosol] + pmet_HMR_3149 [mitochondria] => (2E)-octenoyl-CoA [mitochondria] + FADH2 [mitochondria]
   Genes: ACAD9

46. (No2) (HMR_3142No2)
   2.8637e-08 prot_Q9H845 [cytosol] + pmet_HMR_3142 [mitochondria] => (2E)-decenoyl-CoA [mitochondria] + FADH2 [mitochondria]
   Genes: ACAD9

47. (No2) (HMR_3135No2)
   0.00012346 prot_P28330 [cytosol] + pmet_HMR_3135 [mitochondria] => (2E)-dodecenoyl-CoA [mitochondria] + FADH2 [mitochondria]
   Genes: ACADL

48. (No3) (HMR_3135No3)
   1.4468e-05 prot_P11310 [cytosol] + pmet_HMR_3135 [mitochondria] => (2E)-dodecenoyl-CoA [mitochondria] + FADH2 [mitochondria]
   Genes: ACADM

49. (No4) (HMR_3135No4)
   2.8637e-08 prot_Q9H845 [cytosol] + pmet_HMR_3135 [mitochondria] => (2E)-dodecenoyl-CoA [mitochondria] + FADH2 [mitochondria]
   Genes: ACAD9

50. (No2) (HMR_3128No2)
   0.00012346 prot_P28330 [cytosol] + pmet_HMR_3128 [mitochondria] => (2E)-tetradecenoyl-CoA [mitochondria] + FADH2 [mitochondria]
   Genes: ACADL

51. (No3) (HMR_3128No3)
   1.4468e-05 prot_P11310 [cytosol] + pmet_HMR_3128 [mitochondria] => (2E)-tetradecenoyl-CoA [mitochondria] + FADH2 [mitochondria]
   Genes: ACADM

52. (No4) (HMR_3128No4)
   2.8637e-08 prot_Q9H845 [cytosol] + pmet_HMR_3128 [mitochondria] => (2E)-tetradecenoyl-CoA [mitochondria] + FADH2 [mitochondria]
   Genes: ACAD9

53. (No2) (HMR_3121No2)
   0.00012801 prot_P28330 [cytosol] + pmet_HMR_3121 [mitochondria] => (2E)-hexadecenoyl-CoA [mitochondria] + FADH2 [mitochondria]
   Genes: ACADL

54. (No3) (HMR_3121No3)
   1.4468e-05 prot_P11310 [cytosol] + pmet_HMR_3121 [mitochondria] => (2E)-hexadecenoyl-CoA [mitochondria] + FADH2 [mitochondria]
   Genes: ACADM

55. (No4) (HMR_3121No4)
   2.8637e-08 prot_Q9H845 [cytosol] + pmet_HMR_3121 [mitochondria] => (2E)-hexadecenoyl-CoA [mitochondria] + FADH2 [mitochondria]
   Genes: ACAD9

56. (No2) (HMR_3115No2)
   0.00012346 prot_P28330 [cytosol] + pmet_HMR_3115 [mitochondria] => (2E)-octadecenoyl-CoA [mitochondria] + FADH2 [mitochondria]
   Genes: ACADL

57. (No3) (HMR_3115No3)
   1.4468e-05 prot_P11310 [cytosol] + pmet_HMR_3115 [mitochondria] => (2E)-octadecenoyl-CoA [mitochondria] + FADH2 [mitochondria]
   Genes: ACADM

58. (No4) (HMR_3115No4)
   2.8637e-08 prot_Q9H845 [cytosol] + pmet_HMR_3115 [mitochondria] => (2E)-octadecenoyl-CoA [mitochondria] + FADH2 [mitochondria]
   Genes: ACAD9

59. (No2) (HMR_3111No2)
   0.00012346 prot_P28330 [cytosol] + pmet_HMR_3111 [mitochondria] => (2E)-eicosenoyl-CoA [mitochondria] + FADH2 [mitochondria]
   Genes: ACADL

60. (No3) (HMR_3111No3)
   1.4468e-05 prot_P11310 [cytosol] + pmet_HMR_3111 [mitochondria] => (2E)-eicosenoyl-CoA [mitochondria] + FADH2 [mitochondria]
   Genes: ACADM

61. (No4) (HMR_3111No4)
   2.8637e-08 prot_Q9H845 [cytosol] + pmet_HMR_3111 [mitochondria] => (2E)-eicosenoyl-CoA [mitochondria] + FADH2 [mitochondria]
   Genes: ACAD9

62. (No2) (HMR_3107No2)
   0.00012346 prot_P28330 [cytosol] + pmet_HMR_3107 [mitochondria] => (2E)-docosenoyl-CoA [mitochondria] + FADH2 [mitochondria]
   Genes: ACADL

63. (No3) (HMR_3107No3)
   1.4468e-05 prot_P11310 [cytosol] + pmet_HMR_3107 [mitochondria] => (2E)-docosenoyl-CoA [mitochondria] + FADH2 [mitochondria]
   Genes: ACADM

64. (No4) (HMR_3107No4)
   2.8637e-08 prot_Q9H845 [cytosol] + pmet_HMR_3107 [mitochondria] => (2E)-docosenoyl-CoA [mitochondria] + FADH2 [mitochondria]
   Genes: ACAD9

65. (arm) (arm_HMR_3398)
   (9E)-tetradecenoyl-CoA + 6 CoA + 5 FAD + 6 H2O + 6 NAD+ => pmet_HMR_3398  (mitochondria)
   Genes: ACAA1 or HSD17B10 or ACADVL or HADHA or ACADL or ACADM or ECHS1 or HADHB or HADH or ACAA2 or ACAD9

66. (No1) (HMR_3398No1)
   1.8769e-05 prot_P09110 [cytosol] + pmet_HMR_3398 [mitochondria] => 7 acetyl-CoA [mitochondria] + 5 FADH2 [mitochondria] + 6 H+ [mitochondria] + 6 NADH [mitochondria]
   Genes: ACAA1

67. (No2) (HMR_3398No2)
   9.1726e-07 prot_Q99714 [cytosol] + pmet_HMR_3398 [mitochondria] => 7 acetyl-CoA [mitochondria] + 5 FADH2 [mitochondria] + 6 H+ [mitochondria] + 6 NADH [mitochondria]
   Genes: HSD17B10

68. (No3) (HMR_3398No3)
   6.825e-06 prot_P49748 [cytosol] + pmet_HMR_3398 [mitochondria] => 7 acetyl-CoA [mitochondria] + 5 FADH2 [mitochondria] + 6 H+ [mitochondria] + 6 NADH [mitochondria]
   Genes: ACADVL

69. (No4) (HMR_3398No4)
   4.9017e-08 prot_P40939 [cytosol] + pmet_HMR_3398 [mitochondria] => 7 acetyl-CoA [mitochondria] + 5 FADH2 [mitochondria] + 6 H+ [mitochondria] + 6 NADH [mitochondria]
   Genes: HADHA

70. (No5) (HMR_3398No5)
   0.00012346 prot_P28330 [cytosol] + pmet_HMR_3398 [mitochondria] => 7 acetyl-CoA [mitochondria] + 5 FADH2 [mitochondria] + 6 H+ [mitochondria] + 6 NADH [mitochondria]
   Genes: ACADL

71. (No6) (HMR_3398No6)
   1.4468e-05 prot_P11310 [cytosol] + pmet_HMR_3398 [mitochondria] => 7 acetyl-CoA [mitochondria] + 5 FADH2 [mitochondria] + 6 H+ [mitochondria] + 6 NADH [mitochondria]
   Genes: ACADM

72. (No7) (HMR_3398No7)
   4.9017e-08 prot_P30084 [cytosol] + pmet_HMR_3398 [mitochondria] => 7 acetyl-CoA [mitochondria] + 5 FADH2 [mitochondria] + 6 H+ [mitochondria] + 6 NADH [mitochondria]
   Genes: ECHS1

73. (No8) (HMR_3398No8)
   1.8769e-05 prot_P55084 [cytosol] + pmet_HMR_3398 [mitochondria] => 7 acetyl-CoA [mitochondria] + 5 FADH2 [mitochondria] + 6 H+ [mitochondria] + 6 NADH [mitochondria]
   Genes: HADHB

74. (No9) (HMR_3398No9)
   9.1726e-07 prot_Q16836 [cytosol] + pmet_HMR_3398 [mitochondria] => 7 acetyl-CoA [mitochondria] + 5 FADH2 [mitochondria] + 6 H+ [mitochondria] + 6 NADH [mitochondria]
   Genes: HADH

75. (No10) (HMR_3398No10)
   1.8769e-05 prot_P42765 [cytosol] + pmet_HMR_3398 [mitochondria] => 7 acetyl-CoA [mitochondria] + 5 FADH2 [mitochondria] + 6 H+ [mitochondria] + 6 NADH [mitochondria]
   Genes: ACAA2

76. (No11) (HMR_3398No11)
   2.8637e-08 prot_Q9H845 [cytosol] + pmet_HMR_3398 [mitochondria] => 7 acetyl-CoA [mitochondria] + 5 FADH2 [mitochondria] + 6 H+ [mitochondria] + 6 NADH [mitochondria]
   Genes: ACAD9

77. (arm) (arm_HMR_3406)
   (13Z)-octadecenoyl-CoA + 8 CoA + 7 FAD + 8 H2O + 8 NAD+ => pmet_HMR_3406  (mitochondria)
   Genes: ACAA1 or HSD17B10 or ACADVL or HADHA or ACADL or ACADM or ECHS1 or HADHB or HADH or ACAA2 or ACAD9

78. (No1) (HMR_3406No1)
   1.8769e-05 prot_P09110 [cytosol] + pmet_HMR_3406 [mitochondria] => 9 acetyl-CoA [mitochondria] + 7 FADH2 [mitochondria] + 8 H+ [mitochondria] + 8 NADH [mitochondria]
   Genes: ACAA1

79. (No2) (HMR_3406No2)
   1.223e-06 prot_Q99714 [cytosol] + pmet_HMR_3406 [mitochondria] => 9 acetyl-CoA [mitochondria] + 7 FADH2 [mitochondria] + 8 H+ [mitochondria] + 8 NADH [mitochondria]
   Genes: HSD17B10

80. (No3) (HMR_3406No3)
   6.825e-06 prot_P49748 [cytosol] + pmet_HMR_3406 [mitochondria] => 9 acetyl-CoA [mitochondria] + 7 FADH2 [mitochondria] + 8 H+ [mitochondria] + 8 NADH [mitochondria]
   Genes: ACADVL

81. (No4) (HMR_3406No4)
   4.9017e-08 prot_P40939 [cytosol] + pmet_HMR_3406 [mitochondria] => 9 acetyl-CoA [mitochondria] + 7 FADH2 [mitochondria] + 8 H+ [mitochondria] + 8 NADH [mitochondria]
   Genes: HADHA

82. (No5) (HMR_3406No5)
   0.00012346 prot_P28330 [cytosol] + pmet_HMR_3406 [mitochondria] => 9 acetyl-CoA [mitochondria] + 7 FADH2 [mitochondria] + 8 H+ [mitochondria] + 8 NADH [mitochondria]
   Genes: ACADL

83. (No6) (HMR_3406No6)
   1.4468e-05 prot_P11310 [cytosol] + pmet_HMR_3406 [mitochondria] => 9 acetyl-CoA [mitochondria] + 7 FADH2 [mitochondria] + 8 H+ [mitochondria] + 8 NADH [mitochondria]
   Genes: ACADM

84. (No7) (HMR_3406No7)
   4.9017e-08 prot_P30084 [cytosol] + pmet_HMR_3406 [mitochondria] => 9 acetyl-CoA [mitochondria] + 7 FADH2 [mitochondria] + 8 H+ [mitochondria] + 8 NADH [mitochondria]
   Genes: ECHS1

85. (No8) (HMR_3406No8)
   1.8769e-05 prot_P55084 [cytosol] + pmet_HMR_3406 [mitochondria] => 9 acetyl-CoA [mitochondria] + 7 FADH2 [mitochondria] + 8 H+ [mitochondria] + 8 NADH [mitochondria]
   Genes: HADHB

86. (No9) (HMR_3406No9)
   1.223e-06 prot_Q16836 [cytosol] + pmet_HMR_3406 [mitochondria] => 9 acetyl-CoA [mitochondria] + 7 FADH2 [mitochondria] + 8 H+ [mitochondria] + 8 NADH [mitochondria]
   Genes: HADH

87. (No10) (HMR_3406No10)
   1.8769e-05 prot_P42765 [cytosol] + pmet_HMR_3406 [mitochondria] => 9 acetyl-CoA [mitochondria] + 7 FADH2 [mitochondria] + 8 H+ [mitochondria] + 8 NADH [mitochondria]
   Genes: ACAA2

88. (No11) (HMR_3406No11)
   2.8637e-08 prot_Q9H845 [cytosol] + pmet_HMR_3406 [mitochondria] => 9 acetyl-CoA [mitochondria] + 7 FADH2 [mitochondria] + 8 H+ [mitochondria] + 8 NADH [mitochondria]
   Genes: ACAD9

89. (arm) (arm_HMR_3407)
   (9E)-octadecenoyl-CoA + 8 CoA + 7 FAD + 8 H2O + 8 NAD+ => pmet_HMR_3407  (mitochondria)
   Genes: ACAA1 or HSD17B10 or ACADVL or HADHA or ACADL or ACADM or ECHS1 or HADHB or HADH or ACAA2 or ACAD9

90. (No1) (HMR_3407No1)
   1.8769e-05 prot_P09110 [cytosol] + pmet_HMR_3407 [mitochondria] => 9 acetyl-CoA [mitochondria] + 7 FADH2 [mitochondria] + 8 H+ [mitochondria] + 8 NADH [mitochondria]
   Genes: ACAA1

91. (No2) (HMR_3407No2)
   1.223e-06 prot_Q99714 [cytosol] + pmet_HMR_3407 [mitochondria] => 9 acetyl-CoA [mitochondria] + 7 FADH2 [mitochondria] + 8 H+ [mitochondria] + 8 NADH [mitochondria]
   Genes: HSD17B10

92. (No3) (HMR_3407No3)
   6.825e-06 prot_P49748 [cytosol] + pmet_HMR_3407 [mitochondria] => 9 acetyl-CoA [mitochondria] + 7 FADH2 [mitochondria] + 8 H+ [mitochondria] + 8 NADH [mitochondria]
   Genes: ACADVL

93. (No4) (HMR_3407No4)
   4.9017e-08 prot_P40939 [cytosol] + pmet_HMR_3407 [mitochondria] => 9 acetyl-CoA [mitochondria] + 7 FADH2 [mitochondria] + 8 H+ [mitochondria] + 8 NADH [mitochondria]
   Genes: HADHA

94. (No5) (HMR_3407No5)
   0.00012346 prot_P28330 [cytosol] + pmet_HMR_3407 [mitochondria] => 9 acetyl-CoA [mitochondria] + 7 FADH2 [mitochondria] + 8 H+ [mitochondria] + 8 NADH [mitochondria]
   Genes: ACADL

95. (No6) (HMR_3407No6)
   1.4468e-05 prot_P11310 [cytosol] + pmet_HMR_3407 [mitochondria] => 9 acetyl-CoA [mitochondria] + 7 FADH2 [mitochondria] + 8 H+ [mitochondria] + 8 NADH [mitochondria]
   Genes: ACADM

96. (No7) (HMR_3407No7)
   4.9017e-08 prot_P30084 [cytosol] + pmet_HMR_3407 [mitochondria] => 9 acetyl-CoA [mitochondria] + 7 FADH2 [mitochondria] + 8 H+ [mitochondria] + 8 NADH [mitochondria]
   Genes: ECHS1

97. (No8) (HMR_3407No8)
   1.8769e-05 prot_P55084 [cytosol] + pmet_HMR_3407 [mitochondria] => 9 acetyl-CoA [mitochondria] + 7 FADH2 [mitochondria] + 8 H+ [mitochondria] + 8 NADH [mitochondria]
   Genes: HADHB

98. (No9) (HMR_3407No9)
   1.223e-06 prot_Q16836 [cytosol] + pmet_HMR_3407 [mitochondria] => 9 acetyl-CoA [mitochondria] + 7 FADH2 [mitochondria] + 8 H+ [mitochondria] + 8 NADH [mitochondria]
   Genes: HADH

99. (No10) (HMR_3407No10)
   1.8769e-05 prot_P42765 [cytosol] + pmet_HMR_3407 [mitochondria] => 9 acetyl-CoA [mitochondria] + 7 FADH2 [mitochondria] + 8 H+ [mitochondria] + 8 NADH [mitochondria]
   Genes: ACAA2

100. (No11) (HMR_3407No11)
   2.8637e-08 prot_Q9H845 [cytosol] + pmet_HMR_3407 [mitochondria] => 9 acetyl-CoA [mitochondria] + 7 FADH2 [mitochondria] + 8 H+ [mitochondria] + 8 NADH [mitochondria]
   Genes: ACAD9

101. (arm) (arm_HMR_3408)
   (7Z)-octadecenoyl-CoA + 8 CoA + 7 FAD + 8 H2O + 8 NAD+ => pmet_HMR_3408  (mitochondria)
   Genes: ACAA1 or HSD17B10 or ACADVL or HADHA or ACADL or ACADM or ECHS1 or HADHB or HADH or ACAA2 or ACAD9

102. (No1) (HMR_3408No1)
   1.8769e-05 prot_P09110 [cytosol] + pmet_HMR_3408 [mitochondria] => 9 acetyl-CoA [mitochondria] + 7 FADH2 [mitochondria] + 8 H+ [mitochondria] + 8 NADH [mitochondria]
   Genes: ACAA1

103. (No2) (HMR_3408No2)
   1.223e-06 prot_Q99714 [cytosol] + pmet_HMR_3408 [mitochondria] => 9 acetyl-CoA [mitochondria] + 7 FADH2 [mitochondria] + 8 H+ [mitochondria] + 8 NADH [mitochondria]
   Genes: HSD17B10

104. (No3) (HMR_3408No3)
   6.825e-06 prot_P49748 [cytosol] + pmet_HMR_3408 [mitochondria] => 9 acetyl-CoA [mitochondria] + 7 FADH2 [mitochondria] + 8 H+ [mitochondria] + 8 NADH [mitochondria]
   Genes: ACADVL

105. (No4) (HMR_3408No4)
   4.9017e-08 prot_P40939 [cytosol] + pmet_HMR_3408 [mitochondria] => 9 acetyl-CoA [mitochondria] + 7 FADH2 [mitochondria] + 8 H+ [mitochondria] + 8 NADH [mitochondria]
   Genes: HADHA

106. (No5) (HMR_3408No5)
   0.00012346 prot_P28330 [cytosol] + pmet_HMR_3408 [mitochondria] => 9 acetyl-CoA [mitochondria] + 7 FADH2 [mitochondria] + 8 H+ [mitochondria] + 8 NADH [mitochondria]
   Genes: ACADL

107. (No6) (HMR_3408No6)
   1.4468e-05 prot_P11310 [cytosol] + pmet_HMR_3408 [mitochondria] => 9 acetyl-CoA [mitochondria] + 7 FADH2 [mitochondria] + 8 H+ [mitochondria] + 8 NADH [mitochondria]
   Genes: ACADM

108. (No7) (HMR_3408No7)
   4.9017e-08 prot_P30084 [cytosol] + pmet_HMR_3408 [mitochondria] => 9 acetyl-CoA [mitochondria] + 7 FADH2 [mitochondria] + 8 H+ [mitochondria] + 8 NADH [mitochondria]
   Genes: ECHS1

109. (No8) (HMR_3408No8)
   1.8769e-05 prot_P55084 [cytosol] + pmet_HMR_3408 [mitochondria] => 9 acetyl-CoA [mitochondria] + 7 FADH2 [mitochondria] + 8 H+ [mitochondria] + 8 NADH [mitochondria]
   Genes: HADHB

110. (No9) (HMR_3408No9)
   1.223e-06 prot_Q16836 [cytosol] + pmet_HMR_3408 [mitochondria] => 9 acetyl-CoA [mitochondria] + 7 FADH2 [mitochondria] + 8 H+ [mitochondria] + 8 NADH [mitochondria]
   Genes: HADH

111. (No10) (HMR_3408No10)
   1.8769e-05 prot_P42765 [cytosol] + pmet_HMR_3408 [mitochondria] => 9 acetyl-CoA [mitochondria] + 7 FADH2 [mitochondria] + 8 H+ [mitochondria] + 8 NADH [mitochondria]
   Genes: ACAA2

112. (No11) (HMR_3408No11)
   2.8637e-08 prot_Q9H845 [cytosol] + pmet_HMR_3408 [mitochondria] => 9 acetyl-CoA [mitochondria] + 7 FADH2 [mitochondria] + 8 H+ [mitochondria] + 8 NADH [mitochondria]
   Genes: ACAD9

113. (arm) (arm_HMR_3409)
   (6Z,9Z)-octadecadienoyl-CoA + 8 CoA + 6 FAD + 8 H2O + 8 NAD+ => pmet_HMR_3409  (mitochondria)
   Genes: ACAA1 or HSD17B10 or ACADVL or HADHA or ACADL or ACADM or ECHS1 or HADHB or HADH or ACAA2 or ACAD9

114. (No1) (HMR_3409No1)
   1.8769e-05 prot_P09110 [cytosol] + pmet_HMR_3409 [mitochondria] => 9 acetyl-CoA [mitochondria] + 6 FADH2 [mitochondria] + 8 H+ [mitochondria] + 8 NADH [mitochondria]
   Genes: ACAA1

115. (No2) (HMR_3409No2)
   1.223e-06 prot_Q99714 [cytosol] + pmet_HMR_3409 [mitochondria] => 9 acetyl-CoA [mitochondria] + 6 FADH2 [mitochondria] + 8 H+ [mitochondria] + 8 NADH [mitochondria]
   Genes: HSD17B10

116. (No3) (HMR_3409No3)
   6.825e-06 prot_P49748 [cytosol] + pmet_HMR_3409 [mitochondria] => 9 acetyl-CoA [mitochondria] + 6 FADH2 [mitochondria] + 8 H+ [mitochondria] + 8 NADH [mitochondria]
   Genes: ACADVL

117. (No4) (HMR_3409No4)
   4.9017e-08 prot_P40939 [cytosol] + pmet_HMR_3409 [mitochondria] => 9 acetyl-CoA [mitochondria] + 6 FADH2 [mitochondria] + 8 H+ [mitochondria] + 8 NADH [mitochondria]
   Genes: HADHA

118. (No5) (HMR_3409No5)
   0.00012346 prot_P28330 [cytosol] + pmet_HMR_3409 [mitochondria] => 9 acetyl-CoA [mitochondria] + 6 FADH2 [mitochondria] + 8 H+ [mitochondria] + 8 NADH [mitochondria]
   Genes: ACADL

119. (No6) (HMR_3409No6)
   1.4468e-05 prot_P11310 [cytosol] + pmet_HMR_3409 [mitochondria] => 9 acetyl-CoA [mitochondria] + 6 FADH2 [mitochondria] + 8 H+ [mitochondria] + 8 NADH [mitochondria]
   Genes: ACADM

120. (No7) (HMR_3409No7)
   4.9017e-08 prot_P30084 [cytosol] + pmet_HMR_3409 [mitochondria] => 9 acetyl-CoA [mitochondria] + 6 FADH2 [mitochondria] + 8 H+ [mitochondria] + 8 NADH [mitochondria]
   Genes: ECHS1

121. (No8) (HMR_3409No8)
   1.8769e-05 prot_P55084 [cytosol] + pmet_HMR_3409 [mitochondria] => 9 acetyl-CoA [mitochondria] + 6 FADH2 [mitochondria] + 8 H+ [mitochondria] + 8 NADH [mitochondria]
   Genes: HADHB

122. (No9) (HMR_3409No9)
   1.223e-06 prot_Q16836 [cytosol] + pmet_HMR_3409 [mitochondria] => 9 acetyl-CoA [mitochondria] + 6 FADH2 [mitochondria] + 8 H+ [mitochondria] + 8 NADH [mitochondria]
   Genes: HADH

123. (No10) (HMR_3409No10)
   1.8769e-05 prot_P42765 [cytosol] + pmet_HMR_3409 [mitochondria] => 9 acetyl-CoA [mitochondria] + 6 FADH2 [mitochondria] + 8 H+ [mitochondria] + 8 NADH [mitochondria]
   Genes: ACAA2

124. (No11) (HMR_3409No11)
   2.8637e-08 prot_Q9H845 [cytosol] + pmet_HMR_3409 [mitochondria] => 9 acetyl-CoA [mitochondria] + 6 FADH2 [mitochondria] + 8 H+ [mitochondria] + 8 NADH [mitochondria]
   Genes: ACAD9

125. (arm) (arm_HMR_3411)
   9-eicosenoyl-CoA + 9 CoA + 8 FAD + 9 H2O + 9 NAD+ => pmet_HMR_3411  (mitochondria)
   Genes: ACAA1 or HSD17B10 or ACADVL or HADHA or ACADL or ACADM or ECHS1 or HADHB or HADH or ACAA2 or ACAD9

126. (No1) (HMR_3411No1)
   1.8769e-05 prot_P09110 [cytosol] + pmet_HMR_3411 [mitochondria] => 10 acetyl-CoA [mitochondria] + 8 FADH2 [mitochondria] + 9 H+ [mitochondria] + 9 NADH [mitochondria]
   Genes: ACAA1

127. (No2) (HMR_3411No2)
   1.3759e-06 prot_Q99714 [cytosol] + pmet_HMR_3411 [mitochondria] => 10 acetyl-CoA [mitochondria] + 8 FADH2 [mitochondria] + 9 H+ [mitochondria] + 9 NADH [mitochondria]
   Genes: HSD17B10

128. (No3) (HMR_3411No3)
   6.825e-06 prot_P49748 [cytosol] + pmet_HMR_3411 [mitochondria] => 10 acetyl-CoA [mitochondria] + 8 FADH2 [mitochondria] + 9 H+ [mitochondria] + 9 NADH [mitochondria]
   Genes: ACADVL

129. (No4) (HMR_3411No4)
   4.9017e-08 prot_P40939 [cytosol] + pmet_HMR_3411 [mitochondria] => 10 acetyl-CoA [mitochondria] + 8 FADH2 [mitochondria] + 9 H+ [mitochondria] + 9 NADH [mitochondria]
   Genes: HADHA

130. (No5) (HMR_3411No5)
   0.00012346 prot_P28330 [cytosol] + pmet_HMR_3411 [mitochondria] => 10 acetyl-CoA [mitochondria] + 8 FADH2 [mitochondria] + 9 H+ [mitochondria] + 9 NADH [mitochondria]
   Genes: ACADL

131. (No6) (HMR_3411No6)
   1.4468e-05 prot_P11310 [cytosol] + pmet_HMR_3411 [mitochondria] => 10 acetyl-CoA [mitochondria] + 8 FADH2 [mitochondria] + 9 H+ [mitochondria] + 9 NADH [mitochondria]
   Genes: ACADM

132. (No7) (HMR_3411No7)
   4.9017e-08 prot_P30084 [cytosol] + pmet_HMR_3411 [mitochondria] => 10 acetyl-CoA [mitochondria] + 8 FADH2 [mitochondria] + 9 H+ [mitochondria] + 9 NADH [mitochondria]
   Genes: ECHS1

133. (No8) (HMR_3411No8)
   1.8769e-05 prot_P55084 [cytosol] + pmet_HMR_3411 [mitochondria] => 10 acetyl-CoA [mitochondria] + 8 FADH2 [mitochondria] + 9 H+ [mitochondria] + 9 NADH [mitochondria]
   Genes: HADHB

134. (No9) (HMR_3411No9)
   1.3759e-06 prot_Q16836 [cytosol] + pmet_HMR_3411 [mitochondria] => 10 acetyl-CoA [mitochondria] + 8 FADH2 [mitochondria] + 9 H+ [mitochondria] + 9 NADH [mitochondria]
   Genes: HADH

135. (No10) (HMR_3411No10)
   1.8769e-05 prot_P42765 [cytosol] + pmet_HMR_3411 [mitochondria] => 10 acetyl-CoA [mitochondria] + 8 FADH2 [mitochondria] + 9 H+ [mitochondria] + 9 NADH [mitochondria]
   Genes: ACAA2

136. (No11) (HMR_3411No11)
   2.8637e-08 prot_Q9H845 [cytosol] + pmet_HMR_3411 [mitochondria] => 10 acetyl-CoA [mitochondria] + 8 FADH2 [mitochondria] + 9 H+ [mitochondria] + 9 NADH [mitochondria]
   Genes: ACAD9

137. (arm) (arm_HMR_3413)
   (8Z,11Z)-eicosadienoyl-CoA + 9 CoA + 7 FAD + 9 H2O + 9 NAD+ => pmet_HMR_3413  (mitochondria)
   Genes: ACAA1 or HSD17B10 or ACADVL or HADHA or ACADL or ACADM or ECHS1 or HADHB or HADH or ACAA2 or ACAD9

138. (No1) (HMR_3413No1)
   1.8769e-05 prot_P09110 [cytosol] + pmet_HMR_3413 [mitochondria] => 10 acetyl-CoA [mitochondria] + 7 FADH2 [mitochondria] + 9 H+ [mitochondria] + 9 NADH [mitochondria]
   Genes: ACAA1

139. (No2) (HMR_3413No2)
   1.3759e-06 prot_Q99714 [cytosol] + pmet_HMR_3413 [mitochondria] => 10 acetyl-CoA [mitochondria] + 7 FADH2 [mitochondria] + 9 H+ [mitochondria] + 9 NADH [mitochondria]
   Genes: HSD17B10

140. (No3) (HMR_3413No3)
   6.825e-06 prot_P49748 [cytosol] + pmet_HMR_3413 [mitochondria] => 10 acetyl-CoA [mitochondria] + 7 FADH2 [mitochondria] + 9 H+ [mitochondria] + 9 NADH [mitochondria]
   Genes: ACADVL

141. (No4) (HMR_3413No4)
   4.9017e-08 prot_P40939 [cytosol] + pmet_HMR_3413 [mitochondria] => 10 acetyl-CoA [mitochondria] + 7 FADH2 [mitochondria] + 9 H+ [mitochondria] + 9 NADH [mitochondria]
   Genes: HADHA

142. (No5) (HMR_3413No5)
   0.00012346 prot_P28330 [cytosol] + pmet_HMR_3413 [mitochondria] => 10 acetyl-CoA [mitochondria] + 7 FADH2 [mitochondria] + 9 H+ [mitochondria] + 9 NADH [mitochondria]
   Genes: ACADL

143. (No6) (HMR_3413No6)
   1.4468e-05 prot_P11310 [cytosol] + pmet_HMR_3413 [mitochondria] => 10 acetyl-CoA [mitochondria] + 7 FADH2 [mitochondria] + 9 H+ [mitochondria] + 9 NADH [mitochondria]
   Genes: ACADM

144. (No7) (HMR_3413No7)
   4.9017e-08 prot_P30084 [cytosol] + pmet_HMR_3413 [mitochondria] => 10 acetyl-CoA [mitochondria] + 7 FADH2 [mitochondria] + 9 H+ [mitochondria] + 9 NADH [mitochondria]
   Genes: ECHS1

145. (No8) (HMR_3413No8)
   1.8769e-05 prot_P55084 [cytosol] + pmet_HMR_3413 [mitochondria] => 10 acetyl-CoA [mitochondria] + 7 FADH2 [mitochondria] + 9 H+ [mitochondria] + 9 NADH [mitochondria]
   Genes: HADHB

146. (No9) (HMR_3413No9)
   1.3759e-06 prot_Q16836 [cytosol] + pmet_HMR_3413 [mitochondria] => 10 acetyl-CoA [mitochondria] + 7 FADH2 [mitochondria] + 9 H+ [mitochondria] + 9 NADH [mitochondria]
   Genes: HADH

147. (No10) (HMR_3413No10)
   1.8769e-05 prot_P42765 [cytosol] + pmet_HMR_3413 [mitochondria] => 10 acetyl-CoA [mitochondria] + 7 FADH2 [mitochondria] + 9 H+ [mitochondria] + 9 NADH [mitochondria]
   Genes: ACAA2

148. (No11) (HMR_3413No11)
   2.8637e-08 prot_Q9H845 [cytosol] + pmet_HMR_3413 [mitochondria] => 10 acetyl-CoA [mitochondria] + 7 FADH2 [mitochondria] + 9 H+ [mitochondria] + 9 NADH [mitochondria]
   Genes: ACAD9

149. (arm) (arm_HMR_3414)
   (5Z,8Z,11Z)-eicosatrienoyl-CoA + 9 CoA + 6 FAD + 9 H2O + 9 NAD+ => pmet_HMR_3414  (mitochondria)
   Genes: ACAA1 or HSD17B10 or ACADVL or HADHA or ACADL or ACADM or ECHS1 or HADHB or HADH or ACAA2 or ACAD9

150. (No1) (HMR_3414No1)
   1.8769e-05 prot_P09110 [cytosol] + pmet_HMR_3414 [mitochondria] => 10 acetyl-CoA [mitochondria] + 6 FADH2 [mitochondria] + 9 H+ [mitochondria] + 9 NADH [mitochondria]
   Genes: ACAA1

151. (No2) (HMR_3414No2)
   1.3759e-06 prot_Q99714 [cytosol] + pmet_HMR_3414 [mitochondria] => 10 acetyl-CoA [mitochondria] + 6 FADH2 [mitochondria] + 9 H+ [mitochondria] + 9 NADH [mitochondria]
   Genes: HSD17B10

152. (No3) (HMR_3414No3)
   6.825e-06 prot_P49748 [cytosol] + pmet_HMR_3414 [mitochondria] => 10 acetyl-CoA [mitochondria] + 6 FADH2 [mitochondria] + 9 H+ [mitochondria] + 9 NADH [mitochondria]
   Genes: ACADVL

153. (No4) (HMR_3414No4)
   4.9017e-08 prot_P40939 [cytosol] + pmet_HMR_3414 [mitochondria] => 10 acetyl-CoA [mitochondria] + 6 FADH2 [mitochondria] + 9 H+ [mitochondria] + 9 NADH [mitochondria]
   Genes: HADHA

154. (No5) (HMR_3414No5)
   0.00012346 prot_P28330 [cytosol] + pmet_HMR_3414 [mitochondria] => 10 acetyl-CoA [mitochondria] + 6 FADH2 [mitochondria] + 9 H+ [mitochondria] + 9 NADH [mitochondria]
   Genes: ACADL

155. (No6) (HMR_3414No6)
   1.4468e-05 prot_P11310 [cytosol] + pmet_HMR_3414 [mitochondria] => 10 acetyl-CoA [mitochondria] + 6 FADH2 [mitochondria] + 9 H+ [mitochondria] + 9 NADH [mitochondria]
   Genes: ACADM

156. (No7) (HMR_3414No7)
   4.9017e-08 prot_P30084 [cytosol] + pmet_HMR_3414 [mitochondria] => 10 acetyl-CoA [mitochondria] + 6 FADH2 [mitochondria] + 9 H+ [mitochondria] + 9 NADH [mitochondria]
   Genes: ECHS1

157. (No8) (HMR_3414No8)
   1.8769e-05 prot_P55084 [cytosol] + pmet_HMR_3414 [mitochondria] => 10 acetyl-CoA [mitochondria] + 6 FADH2 [mitochondria] + 9 H+ [mitochondria] + 9 NADH [mitochondria]
   Genes: HADHB

158. (No9) (HMR_3414No9)
   1.3759e-06 prot_Q16836 [cytosol] + pmet_HMR_3414 [mitochondria] => 10 acetyl-CoA [mitochondria] + 6 FADH2 [mitochondria] + 9 H+ [mitochondria] + 9 NADH [mitochondria]
   Genes: HADH

159. (No10) (HMR_3414No10)
   1.8769e-05 prot_P42765 [cytosol] + pmet_HMR_3414 [mitochondria] => 10 acetyl-CoA [mitochondria] + 6 FADH2 [mitochondria] + 9 H+ [mitochondria] + 9 NADH [mitochondria]
   Genes: ACAA2

160. (No11) (HMR_3414No11)
   2.8637e-08 prot_Q9H845 [cytosol] + pmet_HMR_3414 [mitochondria] => 10 acetyl-CoA [mitochondria] + 6 FADH2 [mitochondria] + 9 H+ [mitochondria] + 9 NADH [mitochondria]
   Genes: ACAD9

161. (arm) (arm_HMR_3416)
   (11Z)-docosenoyl-CoA + 10 CoA + 9 FAD + 10 H2O + 10 NAD+ => pmet_HMR_3416  (mitochondria)
   Genes: ACAA1 or HSD17B10 or ACADVL or HADHA or ACADL or ACADM or ECHS1 or HADHB or HADH or ACAA2 or ACAD9

162. (No1) (HMR_3416No1)
   1.8769e-05 prot_P09110 [cytosol] + pmet_HMR_3416 [mitochondria] => 11 acetyl-CoA [mitochondria] + 9 FADH2 [mitochondria] + 10 H+ [mitochondria] + 10 NADH [mitochondria]
   Genes: ACAA1

163. (No2) (HMR_3416No2)
   1.5288e-06 prot_Q99714 [cytosol] + pmet_HMR_3416 [mitochondria] => 11 acetyl-CoA [mitochondria] + 9 FADH2 [mitochondria] + 10 H+ [mitochondria] + 10 NADH [mitochondria]
   Genes: HSD17B10

164. (No3) (HMR_3416No3)
   6.825e-06 prot_P49748 [cytosol] + pmet_HMR_3416 [mitochondria] => 11 acetyl-CoA [mitochondria] + 9 FADH2 [mitochondria] + 10 H+ [mitochondria] + 10 NADH [mitochondria]
   Genes: ACADVL

165. (No4) (HMR_3416No4)
   4.9017e-08 prot_P40939 [cytosol] + pmet_HMR_3416 [mitochondria] => 11 acetyl-CoA [mitochondria] + 9 FADH2 [mitochondria] + 10 H+ [mitochondria] + 10 NADH [mitochondria]
   Genes: HADHA

166. (No5) (HMR_3416No5)
   0.00012346 prot_P28330 [cytosol] + pmet_HMR_3416 [mitochondria] => 11 acetyl-CoA [mitochondria] + 9 FADH2 [mitochondria] + 10 H+ [mitochondria] + 10 NADH [mitochondria]
   Genes: ACADL

167. (No6) (HMR_3416No6)
   1.4468e-05 prot_P11310 [cytosol] + pmet_HMR_3416 [mitochondria] => 11 acetyl-CoA [mitochondria] + 9 FADH2 [mitochondria] + 10 H+ [mitochondria] + 10 NADH [mitochondria]
   Genes: ACADM

168. (No7) (HMR_3416No7)
   4.9017e-08 prot_P30084 [cytosol] + pmet_HMR_3416 [mitochondria] => 11 acetyl-CoA [mitochondria] + 9 FADH2 [mitochondria] + 10 H+ [mitochondria] + 10 NADH [mitochondria]
   Genes: ECHS1

169. (No8) (HMR_3416No8)
   1.8769e-05 prot_P55084 [cytosol] + pmet_HMR_3416 [mitochondria] => 11 acetyl-CoA [mitochondria] + 9 FADH2 [mitochondria] + 10 H+ [mitochondria] + 10 NADH [mitochondria]
   Genes: HADHB

170. (No9) (HMR_3416No9)
   1.5288e-06 prot_Q16836 [cytosol] + pmet_HMR_3416 [mitochondria] => 11 acetyl-CoA [mitochondria] + 9 FADH2 [mitochondria] + 10 H+ [mitochondria] + 10 NADH [mitochondria]
   Genes: HADH

171. (No10) (HMR_3416No10)
   1.8769e-05 prot_P42765 [cytosol] + pmet_HMR_3416 [mitochondria] => 11 acetyl-CoA [mitochondria] + 9 FADH2 [mitochondria] + 10 H+ [mitochondria] + 10 NADH [mitochondria]
   Genes: ACAA2